Protein lipoylation via endogenous pathway in Flavobacterium humi

Class: Protein modification. Proteins placed by automatic annotation (unreviewed entries).

Sub-pathway: protein N(6)-(lipoyl)lysine from octanoyl-[acyl-carrier-protein]
Step 1 of 2: lipoyl(octanoyl) transferase (EC 2.3.1.181). Genes: lipB (E4635_13900, A0A4Z0L3R2)
  octanoyl-[ACP] + L-lysyl-[protein] = N(6)-octanoyl-L-lysyl-[protein] + holo-[ACP] + H(+) [RHEA:17665]
Step 2 of 2: lipoyl synthase (EC 2.8.1.8). Genes: lipA (E4635_08110, A0A4Z0L620)
  [[Fe-S] cluster scaffold protein carrying a second [4Fe-4S](2+) cluster] + N(6)-octanoyl-L-lysyl-[protein] + 2 oxidized [2Fe-2S]-[ferredoxin] + 2 S-adenosyl-L-methionine + 4 H(+) = [[Fe-S] cluster scaffold protein] + N(6)-[(R)-dihydrolipoyl]-L-lysyl-[protein] + 4 Fe(3+) + 2 hydrogen sulfide + 2 5'-deoxyadenosine + 2 L-methionine + 2 reduced [2Fe-2S]-[ferredoxin] [RHEA:16585]
